Organism: Allocoprococcus comes. Proteins placed by automatic annotation (unreviewed entries).

Member: phosphatidylglycerol--prolipoprotein diacylglyceryl transferase (EC 2.5.1.145). Genes: lgt (DWX03_00090, A0A3R6AAY7)
  L-cysteinyl-[prolipoprotein] + a 1,2-diacyl-sn-glycero-3-phospho-(1'-sn-glycerol) = an S-1,2-diacyl-sn-glyceryl-L-cysteinyl-[prolipoprotein] + sn-glycerol 1-phosphate + H(+) [RHEA:56712]

Pathway: lipoprotein biosynthesis (diacylglyceryl transfer) (protein modification) in Allocoprococcus comes.
